A KEGG organism pathway
Organism: Klebsiella quasipneumoniae (Prokaryotes > Bacteria > Enterobacteria > Klebsiella)
Projected from a reference pathway through KEGG orthologs, so not all of it need apply to this organism.

Reactions
- O-1-Alk-1-enyl-2-acyl-sn-glycero-3-phosphoethanolamine => 1-(1-Alkenyl)-sn-glycero-3-phosphoethanolamine. O-1-Alk-1-enyl-2-acyl-sn-glycero-3-phosphoethanolamine + H2O <=> 1-(1-Alkenyl)-sn-glycero-3-phosphoethanolamine + Carboxylate (R07379, EC 3.1.1.4). Catalysed by phospholipase A1/A2: AVR78_05435.
- 1-Radyl-2-acyl-sn-glycero-3-phosphocholine => 1-Organyl-2-lyso-sn-glycero-3-phosphocholine. 1-Radyl-2-acyl-sn-glycero-3-phosphocholine + H2O <=> 1-Organyl-2-lyso-sn-glycero-3-phosphocholine + Carboxylate (R07387, EC 3.1.1.4). Catalysed by phospholipase A1/A2: AVR78_05435.

The pathway described above: Ether lipid metabolism - Klebsiella quasipneumoniae
KEGG pathway kqu00565
Class: Metabolism > Lipid metabolism
